Organism: Lachancea nothofagi CBS 11611. Proteins placed by automatic annotation (unreviewed entries).

Sub-pathway: L-homocysteine from S-adenosyl-L-homocysteine
Step 1 of 1: adenosylhomocysteinase (EC 3.13.2.1). Genes: LANO_0D01222G (A0A1G4JE01)
  S-adenosyl-L-homocysteine + H2O = L-homocysteine + adenosine [RHEA:21708]

Pathway: L-homocysteine biosynthesis (amino-acid biosynthesis) in Lachancea nothofagi CBS 11611.
